One subsystem of phaeogem Pleurocladia lacustris, a genome-scale metabolic model of Pleurocladia lacustris: 7 reactions and 21 genes.

- (S)-malate + NAD+ => NADH + pyruvate + CO2 in the cytosol. (S)-Malate:NADP+ oxidoreductase(oxaloacetate-decarboxylating), encoded by (P_lacustris_contig84_14941_1) or (P_lacustris_contig348_9236_1) or (P_lacustris_contig569_12140_1) or (P_lacustris_contig255_7675_1).
- pyruvate + NAD+ + CoA => acetyl-CoA + CO2 + NADH in the cytosol. pyruvate dehydrogenase (NAD+), encoded by P_lacustris_contig16_3888_1.
- (S)-malate <=> fumarate + H2O in the cytosol. (S)-Malate hydro-lyase, encoded by (P_lacustris_contig723_13856_1) or (P_lacustris_contig132_2277_1) or (P_lacustris_contig96_15954_1) or (P_lacustris_contig1079_673_1).
- a rhodoquinol + fumarate => a rhodoquinone + succinate in the cytosol. succinate dehydrogenase (ubiquinone), encoded by (P_lacustris_contig885_15327_1) or (P_lacustris_contig98_16116_1) or (P_lacustris_contig17_4415_1) or (P_lacustris_contig670_13314_1).
- succinate + CoA + ATP <=> succinyl-CoA + ADP + phosphate in the cytosol. Succinate:CoA ligase (ADP-forming), encoded by P_lacustris_contig15_3355_1.
- (R)-methylmalonyl-CoA <=> succinyl-CoA in the cytosol. (R)-2-Methyl-3-oxopropanoyl-CoA CoA-carbonylmutase, encoded by P_lacustris_contig1101_854_1.
- ATP + propanoyl-CoA + hydrogencarbonate <=> H+ + (S)-methylmalonyl-CoA + phosphate + ADP in the cytosol. Propanoyl-CoA:carbon-dioxide ligase (ADP-forming), encoded by (P_lacustris_contig24_7214_1) or (P_lacustris_contig1968_5563_1) or (P_lacustris_contig2497_7484_1) or (P_lacustris_contig2497_7483_1 and P_lacustris_contig2497_7484_1 and P_lacustris_contig1892_5228_1) or (P_lacustris_contig23_6854_1) or (P_lacustris_contig2497_7483_1 and P_lacustris_contig1892_5228_1).

Subsystem: anaerobic energy metabolism (invertebrates, mitochondrial)